L-histidine degradation into L-glutamate in Pseudohoeflea suaedae

Class: Amino-acid degradation. Proteins placed by automatic annotation (unreviewed entries).

Sub-pathway: N-formimidoyl-L-glutamate from L-histidine
Step 1 of 3: histidine ammonia-lyase (EC 4.3.1.3). Genes: hutH (E2A64_09790, A0A4R5PS08)
  L-histidine = trans-urocanate + NH4(+) [RHEA:21232]
Step 2 of 3: urocanate hydratase (EC 4.2.1.49). Genes: hutU (E2A64_09780, A0A4V3A7L9)
  4-imidazolone-5-propanoate = trans-urocanate + H2O [RHEA:13101]
Step 3 of 3: imidazolonepropionase (EC 3.5.2.7). Genes: hutI (E2A64_09795, A0A4R5PQU1)
  4-imidazolone-5-propanoate + H2O = N-formimidoyl-L-glutamate [RHEA:23660]
